# Taurine and hypotaurine metabolism - Haemophilus aegyptius
KEGG pathway haeg00430
Organism: Haemophilus aegyptius (Prokaryotes > Bacteria > other Gammaproteobacteria > Haemophilus)
Projected from a reference pathway through KEGG orthologs, so not all of it need apply to this organism.
Class: Metabolism > Metabolism of other amino acids

Phosphate acetyltransferase-acetate kinase pathway, acetyl-CoA => acetate (module M00579, complete in this genome)
1. Acetyl-CoA <=> Acetyl phosphate. Acetyl-CoA + Orthophosphate <=> CoA + Acetyl phosphate (R00230, EC 2.3.1.8). Catalysed by phosphate acetyltransferase: pta (NCTC8502_01330).
2. Acetyl phosphate <=> Acetate. ATP + Acetate <=> ADP + Acetyl phosphate (R00315, EC 2.7.2.1). Catalysed by acetate kinase: ackA (NCTC8502_01331).

Modules complete in this genome
Phosphate acetyltransferase-acetate kinase pathway, acetyl-CoA => acetate (M00579)
